Organism: Candidatus Francisella endociliophora. Proteins placed by automatic annotation (unreviewed entries).

Member: thymidylate synthase (EC 2.1.1.45). Genes: thyA (LO80_02830, A0A097EN77)
  dUMP + (6R)-5,10-methylene-5,6,7,8-tetrahydrofolate = 7,8-dihydrofolate + dTMP [RHEA:12104]

Pathway: dTTP biosynthesis (pyrimidine metabolism) in Candidatus Francisella endociliophora.
